One subsystem of AGORA2 Paeniclostridium sordellii SSCC42239, a genome-scale metabolic model of Paeniclostridium sordellii SSCC42239, version 2.01: 37 reactions and 22 genes.
Reactions are grouped by the subsystem they have in other AGORA2 strains.

1. CDP-glycerol polyglycerophosphate glycerophosphotransferase
   N-Acetyl-beta-D-mannosaminyl-1,4-N-acetyl-D- glucosaminyldiphosphoundecaprenol + 45 CDPglycerol <-> 45 CMP + 45 H+ + Prenol-45n teichoic acid  (cytoplasm)

2. D-alanine-polyphosphoribitol ligase
   45 D-alanine + 45 ATP + Prenol-45n teichoic acid -> 45 AMP + 45 H2O + 45 Diphosphate + Prenol-45n teichoic acid-alanine substituted  (cytoplasm)
   Genes: Paeniclostridium_sordellii_SSCC42239__.RAST.CDS.1696 and Paeniclostridium_sordellii_SSCC42239__.RAST.CDS.1694 and Paeniclostridium_sordellii_SSCC42239__.RAST.CDS.1693 and Paeniclostridium_sordellii_SSCC42239__.RAST.CDS.1692

3. Teichoic acid D-alanine substituted export
   Peptidoglycan polymer (n-1 subunits) + Prenol-45n teichoic acid-alanine substituted <-> glycerol teichoic acid (n=45), linked, D-ala substituted + Undecaprenyl phosphate  (cytoplasm)

4. UDP-N-acetylglucosamine:undecaprenylphosphate N-acetylglucosamine -1-phosphate transferase, EC 2.7.8.33
   UDP-N-acetyl-alpha-D-glucosamine(2-) + Undecaprenyl phosphate -> UMP + Undecaprenyl diphospho N-acetyl-glucosamine  (cytoplasm)

5. Minor teichoic acid synthesis (n=30)
   H2O + 30 UDP-N-acetyl-D-galactosamine(2-) + 30 UDPglucose <-> minor teichoic acid (acetylgalactosamine glucose phosphate, n=30) + 30 UDP + 30 UMP  (cytoplasm)

6. teichuronic acid n=45 unlinked GalNAc-GlcA repeated
   45 UDP-N-acetyl-D-galactosamine(2-) + 45 UDP-D-glucuronate <-> 45 H+ + teichuronic acid (GlcA + GalNac, 45 repeating unit) + 45 UDP + 45 UMP  (cytoplasm)
   Genes: unknown genes and Paeniclostridium_sordellii_SSCC42239__.RAST.CDS.2433 and unknown gene

7. phospho-N-acetylmuramoyl-pentapeptide-transferase (gamma-glutamate), EC 2.7.8.13
   UDP-N-acetylmuramoyl-L-alanyl-gamma-D-glutamyl-L-lysyl-D-alanyl-D-alanine + Undecaprenyl phosphate -> Undecaprenyl-diphospho-N-acetylmuramoyl-L-alanyl-gamma-D-glutamyl-L-lysyl-D-alanyl-D-alanine + UMP  (cytoplasm)
   Genes: Paeniclostridium_sordellii_SSCC42239__.RAST.CDS.2376

8. UDP-N-acetylglucosamine-N-acetylmuramyl-(pentapeptide)pyrophosphoryl-undecaprenol N-acetylglucosamine transferase, EC 2.4.1.227
   Undecaprenyl-diphospho-N-acetylmuramoyl-L-alanyl-gamma-D-glutamyl-L-lysyl-D-alanyl-D-alanine + UDP-N-acetyl-alpha-D-glucosamine(2-) -> H+ + Undecaprenyl-diphospho-N-acetylmuramoyl-(N-acetylglucosamine)-L-alanyl-gamma-D-glutamyl-L-lysyl-D-alanyl-D-alanine + UDP  (cytoplasm)
   Genes: Paeniclostridium_sordellii_SSCC42239__.RAST.CDS.2373

9. phospho-N-acetylmuramoyl-pentapeptide-transferase (meso-2,6-diaminopimelate), EC 2.7.8.13
   Undecaprenyl phosphate + UDP-N-acetylmuramoyl-L-alanyl-D-glutamyl-meso-2,6-diaminopimeloyl-D-alanyl-D-alanine -> Undecaprenyl-diphospho-N-acetylmuramoyl-L-alanyl-D-glutamyl-meso-2,6-diaminopimeloyl-D-alanyl-D-alanine + UMP  (cytoplasm)
   Genes: Paeniclostridium_sordellii_SSCC42239__.RAST.CDS.2376

10. UDP-N-acetylglucosamine-N-acetylmuramyl-(pentapeptide)pyrophosphoryl-undecaprenol N-acetylglucosamine transferase, EC 2.4.1.227
   UDP-N-acetyl-alpha-D-glucosamine(2-) + Undecaprenyl-diphospho-N-acetylmuramoyl-L-alanyl-D-glutamyl-meso-2,6-diaminopimeloyl-D-alanyl-D-alanine -> H+ + Undecaprenyl-diphospho-N-acetylmuramoyl-(N-acetylglucosamine)-L-ala-D-glu-meso-2,6-diaminopimeloyl-D-ala-D-ala + UDP  (cytoplasm)
   Genes: Paeniclostridium_sordellii_SSCC42239__.RAST.CDS.2373

11. Peptidoglycan subunit synthesis
   Peptidoglycan polymer (n-1 subunits) + H+ + Undecaprenyl-diphospho-N-acetylmuramoyl-(N-acetylglucosamine)-L-ala-D-glu-meso-2,6-diaminopimeloyl-D-ala-D-ala -> Peptidoglycan polymer (n subunits) + CO2 + Undecaprenyl diphosphate  (cytoplasm)
   Genes: Paeniclostridium_sordellii_SSCC42239__.RAST.CDS.3062 or Paeniclostridium_sordellii_SSCC42239__.RAST.CDS.926 or Paeniclostridium_sordellii_SSCC42239__.RAST.CDS.1746

12. undecaprenyl-diphosphatase, EC 3.6.1.27
   H2O + Undecaprenyl diphosphate -> H+ + phosphate + Undecaprenyl phosphate  (cytoplasm)
   Genes: Paeniclostridium_sordellii_SSCC42239__.RAST.CDS.1637

13. Teichoic acid glucose substituted export
   Peptidoglycan polymer (n-1 subunits) + Prenol-45n teichoic acid-glucose substituted <-> glycerol teichoic acid (n=45), linked, glucose substituted + Undecaprenyl phosphate  (cytoplasm)

14. Teichoic acid unsubstituted export
   Peptidoglycan polymer (n-1 subunits) + Prenol-45n teichoic acid <-> glycerol teichoic acid (n=45), linked, unsubstituted + Undecaprenyl phosphate  (cytoplasm)

15. Polyglycerol-phosphate alpha-glucosyltransferase
   Prenol-45n teichoic acid + 45 UDPglucose <-> 45 H+ + Prenol-45n teichoic acid-glucose substituted + 45 UDP  (cytoplasm)

16. glucosamine-1-phosphate N-acetyltransferase, EC 2.3.1.157
   Acetyl-CoA + D-Glucosamine 1-phosphate -> N-Acetyl-D-glucosamine 1-phosphate + CoA + H+  (cytoplasm)
   Genes: Paeniclostridium_sordellii_SSCC42239__.RAST.CDS.3362 and Paeniclostridium_sordellii_SSCC42239__.RAST.CDS.3362

17. 3-hydroxybutyryl-CoA dehydrogenase, EC 1.1.1.157
   3-hydroxyadipyl-CoA + NAD+ -> 2 H+ + NADH + 3-Oxoadipyl-CoA  (cytoplasm)

18. Hexadecanoyl(palmitoyl)-glycerol-3-phosphate O-acyltransferase
   Glycerol 3-phosphate + fa6coa,Iso-C16:0 CoA Isohexadecanoyl-CoA <-> 1-hexadecanoyl-sn-glycerol 3-phosphate + CoA  (cytoplasm)
   Genes: Paeniclostridium_sordellii_SSCC42239__.RAST.CDS.2299 and Paeniclostridium_sordellii_SSCC42239__.RAST.CDS.2352

19. phosphoglucosamine mutase, EC 5.4.2.10
   D-Glucosamine 1-phosphate <-> D-Glucosamine 6-phosphate  (cytoplasm)
   Genes: Paeniclostridium_sordellii_SSCC42239__.RAST.CDS.3217

20. Stearoyl-glycerol-3-phosphate O-acyltransferase
   Glycerol 3-phosphate + Stearoyl-CoA (n-C18:0CoA) -> 1-octadecanoyl-sn-glycerol 3-phosphate + CoA  (cytoplasm)
   Genes: Paeniclostridium_sordellii_SSCC42239__.RAST.CDS.2352 and Paeniclostridium_sordellii_SSCC42239__.RAST.CDS.2299

21. Tetradecanoyl-CoA(myristoyl)-glycerol-3-phosphate O-acyltransferase
   Glycerol 3-phosphate + Tetradecanoyl-CoA (n-C14:0CoA) <-> 1-tetradecanoyl-sn-glycerol 3-phosphate + CoA  (cytoplasm)
   Genes: Paeniclostridium_sordellii_SSCC42239__.RAST.CDS.2352 and Paeniclostridium_sordellii_SSCC42239__.RAST.CDS.2299

22. Myristoyl-lipoteichoic acid synthesis n=24 unlinked D-alanine substituted
   24 D-alanine + 24 ATP + Myristoyllipoteichoic acid (n=24), linked, unsubstituted -> 24 AMP + 24 H2O + Myristoyllipoteichoic acid (n=24), linked, D-alanine substituted + 24 Diphosphate  (cytoplasm)
   Genes: Paeniclostridium_sordellii_SSCC42239__.RAST.CDS.1696

23. Palmitoyl-lipoteichoic acid synthesis n=24 unlinked D-alanine substituted
   24 D-alanine + 24 ATP + Palmitoyllipoteichoic acid (n=24), linked, unsubstituted -> 24 AMP + 24 H2O + Palmitoyllipoteichoic acid (n=24), linked, D-alanine substituted + 24 Diphosphate  (cytoplasm)
   Genes: Paeniclostridium_sordellii_SSCC42239__.RAST.CDS.1696

24. Stearoyl-lipoteichoic acid synthesis n=24 unlinked D-alanine substituted
   24 D-alanine + 24 ATP + Stearoyllipoteichoic acid (n=24), linked, unsubstituted -> 24 AMP + 24 H2O + 24 Diphosphate + Stearoyllipoteichoic acid (n=24), linked, D-alanine substituted  (cytoplasm)
   Genes: Paeniclostridium_sordellii_SSCC42239__.RAST.CDS.1696

25. Anteisopentadecanoyl-lipoteichoic acid synthesis n=24 unlinked D-alanine substituted
   Anteisopentadecanoyllipoteichoic acid (n=24), linked, unsubstituted + 24 D-alanine + 24 ATP -> Anteisopentadecanoyllipoteichoic acid (n=24), linked, D-alanine substituted + 24 AMP + 24 H2O + 24 Diphosphate  (cytoplasm)
   Genes: Paeniclostridium_sordellii_SSCC42239__.RAST.CDS.1696

26. Anteisoheptadecanoyl-lipoteichoic acid synthesis n=24 unlinked D-alanine substituted
   Anteisoheptadecanoyllipoteichoic acid (n=24), linked, unsubstituted + 24 D-alanine + 24 ATP -> Anteisoheptadecanoyllipoteichoic acid (n=24), linked, D-alanine substituted + 24 AMP + 24 H2O + 24 Diphosphate  (cytoplasm)
   Genes: Paeniclostridium_sordellii_SSCC42239__.RAST.CDS.1696

27. Isotetradecanoyl-lipoteichoic acid synthesis n=24 unlinked D-alanine substituted
   24 D-alanine + 24 ATP + Isotetradecanoyllipoteichoic acid (n=24), linked, unsubstituted -> 24 AMP + 24 H2O + Isotetradecanoyllipoteichoic acid (n=24), linked, D-alanine substituted + 24 Diphosphate  (cytoplasm)
   Genes: Paeniclostridium_sordellii_SSCC42239__.RAST.CDS.1696

28. Isopentadecanoyl-lipoteichoic acid synthesis n=24 unlinked D-alanine substituted
   24 D-alanine + 24 ATP + Isopentadecanoyllipoteichoic acid (n=24), linked, unsubstituted -> 24 AMP + 24 H2O + Isopentadecanoyllipoteichoic acid (n=24), linked, D-alanine substituted + 24 Diphosphate  (cytoplasm)
   Genes: Paeniclostridium_sordellii_SSCC42239__.RAST.CDS.1696

29. Isohexadecanoyl-lipoteichoic acid synthesis n=24 unlinked D-alanine substituted
   24 D-alanine + 24 ATP + Isohexadecanoyllipoteichoic acid (n=24), linked, unsubstituted -> 24 AMP + 24 H2O + Isohexadecanoyllipoteichoic acid (n=24), linked, D-alanine substituted + 24 Diphosphate  (cytoplasm)
   Genes: Paeniclostridium_sordellii_SSCC42239__.RAST.CDS.1696

30. Isoheptadecanoyl-lipoteichoic acid synthesis n=24 unlinked D-alanine substituted
   24 D-alanine + 24 ATP + Isoheptadecanoyllipoteichoic acid (n=24), linked, unsubstituted -> 24 AMP + 24 H2O + Isoheptadecanoyllipoteichoic acid (n=24), linked, D-alanine substituted + 24 Diphosphate  (cytoplasm)
   Genes: Paeniclostridium_sordellii_SSCC42239__.RAST.CDS.1696

31. UDP-N-acetylenolpyruvoylglucosamine reductase, EC 1.1.1.158
   H+ + NADPH + UDP-N-acetyl-3-O-(1-carboxyvinyl)-D-glucosamine -> NADP+ + UDP-N-acetylmuramate  (cytoplasm)
   Genes: Paeniclostridium_sordellii_SSCC42239__.RAST.CDS.2763

32. UDP-N-acetylmuramoyl-L-alanine synthetase, EC 6.3.2.8
   L-alanine + ATP + UDP-N-acetylmuramate -> ADP + H+ + phosphate + UDP-N-acetylmuramoyl-L-alanine  (cytoplasm)
   Genes: Paeniclostridium_sordellii_SSCC42239__.RAST.CDS.3359

33. UDP-N-acetylmuramoyl-L-alanyl-D-glutamate synthetase, EC 6.3.2.9
   ATP + D-Glutamate + UDP-N-acetylmuramoyl-L-alanine -> ADP + H+ + phosphate + UDP-N-acetylmuramoyl-L-alanyl-D-glutamate  (cytoplasm)
   Genes: Paeniclostridium_sordellii_SSCC42239__.RAST.CDS.2375

34. UDP-N-acetylmuramoyl-L-alanyl-D-glutamyl-meso-2,6-diaminopimelate synthetase, EC 6.3.2.13
   meso-2,6-Diaminoheptanedioate + ATP + UDP-N-acetylmuramoyl-L-alanyl-D-glutamate -> ADP + H+ + phosphate + UDP-N-acetylmuramoyl-L-alanyl-D-gamma-glutamyl-meso-2,6-diaminopimelate  (cytoplasm)
   Genes: Paeniclostridium_sordellii_SSCC42239__.RAST.CDS.2387

35. UDP-N-acetylmuramoyl-L-alanyl-D-glutamyl-meso-2,6-diaminopimeloyl-D-alanyl-D-alanine synthetase, EC 6.3.2.15
   D-Alanyl-D-alanine + ATP + UDP-N-acetylmuramoyl-L-alanyl-D-gamma-glutamyl-meso-2,6-diaminopimelate -> ADP + H+ + phosphate + UDP-N-acetylmuramoyl-L-alanyl-D-glutamyl-meso-2,6-diaminopimeloyl-D-alanyl-D-alanine  (cytoplasm)

36. Undecaprenyl diphosphate synthase, EC 2.5.1.31
   Farnesyl diphosphate + 8 Isopentenyl diphosphate -> 8 Diphosphate + Undecaprenyl diphosphate  (cytoplasm)
   Genes: Paeniclostridium_sordellii_SSCC42239__.RAST.CDS.2420 or Paeniclostridium_sordellii_SSCC42239__.RAST.CDS.2557

37. URFGTT, EC 2.1.1.-
   2-Octaprenyl-6-methoxy-1,4-benzoquinone + S-Adenosyl-L-methionine -> 2-Octaprenyl-3-methyl-6-methoxy-1,4-benzoquinone + S-Adenosyl-L-homocysteine + H+  (cytoplasm)
   Genes: Paeniclostridium_sordellii_SSCC42239__.RAST.CDS.1811

Genes: Paeniclostridium_sordellii_SSCC42239__.RAST.CDS.1696, Paeniclostridium_sordellii_SSCC42239__.RAST.CDS.1694, Paeniclostridium_sordellii_SSCC42239__.RAST.CDS.1693, Paeniclostridium_sordellii_SSCC42239__.RAST.CDS.1692, Paeniclostridium_sordellii_SSCC42239__.RAST.CDS.3362, Paeniclostridium_sordellii_SSCC42239__.RAST.CDS.2299, Paeniclostridium_sordellii_SSCC42239__.RAST.CDS.2352, Paeniclostridium_sordellii_SSCC42239__.RAST.CDS.2376, Paeniclostridium_sordellii_SSCC42239__.RAST.CDS.3062, Paeniclostridium_sordellii_SSCC42239__.RAST.CDS.926, Paeniclostridium_sordellii_SSCC42239__.RAST.CDS.1746, Paeniclostridium_sordellii_SSCC42239__.RAST.CDS.3217, Paeniclostridium_sordellii_SSCC42239__.RAST.CDS.2433, Paeniclostridium_sordellii_SSCC42239__.RAST.CDS.2387, Paeniclostridium_sordellii_SSCC42239__.RAST.CDS.2373, Paeniclostridium_sordellii_SSCC42239__.RAST.CDS.2375, Paeniclostridium_sordellii_SSCC42239__.RAST.CDS.3359, Paeniclostridium_sordellii_SSCC42239__.RAST.CDS.2763, Paeniclostridium_sordellii_SSCC42239__.RAST.CDS.1637, Paeniclostridium_sordellii_SSCC42239__.RAST.CDS.2420, Paeniclostridium_sordellii_SSCC42239__.RAST.CDS.2557, Paeniclostridium_sordellii_SSCC42239__.RAST.CDS.1811

Subsystem: Cell wall biosynthesis